Glutathione metabolism in Fregata magnificens

Class: Sulfur metabolism. Proteins placed by automatic annotation (unreviewed entries).

Member: glutathione gamma-glutamate hydrolase (EC 3.4.19.13); gamma-glutamyltransferase (EC 2.3.2.2). Genes: Ggt1 (FREMAG_R01869, A0A850WJF7)
  glutathione + H2O = L-cysteinylglycine + L-glutamate [RHEA:28807]
  an N-terminal (5-L-glutamyl)-[peptide] + an alpha-amino acid = 5-L-glutamyl amino acid + an N-terminal L-alpha-aminoacyl-[peptide] [RHEA:23904]
  an S-substituted glutathione + H2O = an S-substituted L-cysteinylglycine + L-glutamate [RHEA:59468]
Member: glutathione gamma-glutamate hydrolase (EC 3.4.19.13); gamma-glutamyltransferase (EC 2.3.2.2); leukotriene-C4 hydrolase (EC 3.4.19.14). Genes: Ggt5 (FREMAG_R13259, A0A850WB63)
  glutathione + H2O = L-cysteinylglycine + L-glutamate [RHEA:28807]
  an N-terminal (5-L-glutamyl)-[peptide] + an alpha-amino acid = 5-L-glutamyl amino acid + an N-terminal L-alpha-aminoacyl-[peptide] [RHEA:23904]
  an S-substituted glutathione + H2O = an S-substituted L-cysteinylglycine + L-glutamate [RHEA:59468]
  leukotriene C4 + H2O = leukotriene D4 + L-glutamate [RHEA:31563]
  S-[(2E,6E,10E)-geranylgeranyl]-L-glutathione + H2O = S-[(2E,6E,10E)-geranylgeranyl]-L-cysteinylglycine + L-glutamate [RHEA:65120]
